Reactions with no subsystem in Pseudomonas salegens CECT 8338
Subsystem of EMBL GEMs Pseudomonas salegens CECT 8338, a genome-scale metabolic model of Pseudomonas salegens CECT 8338. It holds 14 reactions and 11 genes.

reaction | equation | compartment | EC | gene rule | PMID
ALAD_syn: L-alanine dehydrogenase | H+ + NADH + Ammonium + Pyruvate -> L-Alanine + H2O + NAD+ | cytosol | 1.4.1.1 | WP_092383107.1 | -
Growth: Biomass reaction | 0.000215957 10-Formyltetrahydrofolate + 0.497466 L-Alanine + 0.000215957 S-Adenosyl-L-methionine + 0.286451 L-Arginine + 0.233442 L-Asparagine + 0.233442 L-Aspartate + 52.4155 ATP + 0.00504062 Calcium + 0.00504062 Chloride + 0.000557809 CoA + 9.68419e-05 Co2+ + 0.129292 CTP + 0.000686609 Cu2+ + 0.0886878 L-Cysteine + 0.0253397 DATP + 0.0261638 DCTP + 0.0261638 DGTP + 0.0253397 DTTP + 0.000215957 FAD + 0.00650293 Fe2+ + 0.00756142 Fe3+ + 0.254849 L-Glutamine + 0.254849 L-Glutamate + 0.59329 Glycine + 0.208303 GTP + 47.0666 H2O + 0.0917461 L-Histidine + 0.281354 L-Isoleucine + 0.189029 Potassium + 0.436303 L-Leucine + 0.332324 L-Lysine + 0.148832 L-Methionine + 0.00840103 Magnesium + 0.000215957 5,10-Methylenetetrahydrofolate + 0.000669178 Mn2+ + 9.68419e-05 Menaquinol 8 + 0.00177318 NAD+ + 0.000432883 NADP+ + 0.179414 L-Phenylalanine + 0.214074 L-Proline + 0.000215957 Pyridoxal 5'-phosphate + 0.000215957 Riboflavin + 0.208977 L-Serine + 0.004201 Sulfate + 0.000215957 5,6,7,8-Tetrahydrofolate + 0.000215957 Thiamine diphosphate + 0.245675 L-Threonine + 0.0550478 L-Tryptophan + 0.133541 L-Tyrosine + 0.0968419 Undecaprenyl-diphospho-N-acetylmuramoyl-(N-acetylglucosamine)-L-ala-D-glu-meso-2,6-diaminopimeloyl-D-ala-D-ala + 0.139553 UTP + 0.409798 L-Valine + 0.000330231 Zinc -> 52.2462 ADP + 52.2462 H+ + 52.242 Phosphate + 0.749462 Diphosphate | cytosol | - | - | -
ALCD2yi: Alcohol dehydrogenase (ethanol, NADP) | Acetaldehyde + H+ + NADPH -> Ethanol + NADP+ | cytosol | 1.1.1.71 | WP_092386575.1 | -
ALCD3: Alcohol dehydrogenase (propanol) | NAD+ + 1-Propanol <-> H+ + NADH + Propanal | cytosol | 1.1.1.202 | WP_092389496.1 | -
ASR2: Arsenate reductase (thioredoxin) | Arsenate + Reduced thioredoxin -> Arsenite + H2O + Oxidized thioredoxin | cytosol | 1.20.4.4 | WP_092383148.1 | -
CYSS2 | O-Acetyl-L-serine + Thiosulfate -> Acetate + S-Sulfo-L-cysteine | cytosol | 2.5.1.47 | WP_092384094.1 | -
GRXR: Glutaredoxin reductase | Glutaredoxin (oxidized) + 2 Reduced glutathione -> Glutaredoxin (reduced) + Oxidized glutathione | cytosol | 1.8.4.2 | WP_092383412.1 or WP_092386342.1 | -
KAT2: 3-ketoacyl-CoA thiolase | 3-Oxohexanoyl-CoA + CoA -> Acetyl-CoA + Butanoyl-CoA | cytosol | 2.3.1.9 | WP_092384911.1 or WP_092387120.1 or WP_092387586.1 or WP_092388253.1 | -
HMGCOASi: Hydroxymethylglutaryl CoA synthase (ir) | Acetoacetyl-CoA + Acetyl-CoA + H2O -> CoA + H+ + Hydroxymethylglutaryl CoA | cytosol | 2.3.3.10 | - | -
KAT3: 3-ketoacyl-CoA thiolase | 3-Oxooctanoyl-CoA + CoA -> Acetyl-CoA + Hexanoyl-CoA (n-C6:0CoA) | cytosol | 2.3.1.9 | WP_092384911.1 or WP_092387120.1 or WP_092388253.1 | -
KAT4: 3-ketoacyl-CoA thiolase | 3-Oxodecanoyl-CoA + CoA -> Acetyl-CoA + Octanoyl-CoA (n-C8:0CoA) | cytosol | 2.3.1.9 | WP_092384911.1 or WP_092387120.1 or WP_092388253.1 | -
KAT5: 3-ketoacyl-CoA thiolase | 3-Oxododecanoyl-CoA + CoA -> Acetyl-CoA + Decanoyl-CoA (n-C10:0CoA) | cytosol | 2.3.1.9 | WP_092384911.1 or WP_092387120.1 or WP_092388253.1 | -
KAT6: 3-ketoacyl-CoA thiolase | 3-Oxotetradecanoyl-CoA + CoA -> Acetyl-CoA + Dodecanoyl-CoA (n-C12:0CoA) | cytosol | 2.3.1.9 | WP_092384911.1 or WP_092387120.1 or WP_092388253.1 | -
KAT7: 3-ketoacyl-CoA thiolase | 3-Oxohexadecanoyl-CoA + CoA -> Acetyl-CoA + Tetradecanoyl-CoA (n-C14:0CoA) | cytosol | 2.3.1.9 | WP_092384911.1 or WP_092387120.1 or WP_092388253.1 | -

Genes: WP_092383107.1, WP_092386575.1, WP_092389496.1, WP_092383148.1, WP_092384094.1, WP_092383412.1, WP_092386342.1, WP_092384911.1, WP_092387120.1, WP_092387586.1, WP_092388253.1